UDP-alpha-D-glucuronate biosynthesis in Streptomyces bungoensis

Class: Nucleotide-sugar biosynthesis. Proteins placed by automatic annotation (unreviewed entries).

Sub-pathway: UDP-alpha-D-glucuronate from UDP-alpha-D-glucose
Step 1 of 1: UDP-glucose 6-dehydrogenase (EC 1.1.1.22). Genes: AQJ66_10075 (A0A124I4W0)
  UDP-alpha-D-glucose + 2 NAD(+) + H2O = UDP-alpha-D-glucuronate + 2 NADH + 3 H(+) [RHEA:23596]
